Organism: Paenibacillus tyrphae. Proteins placed by automatic annotation (unreviewed entries).

Member: ethanolamine ammonia-lyase (EC 4.3.1.7). Genes: eutB (ET33_24520, A0A081P8N8), eutC (ET33_24525, A0A081P8N9)
  ethanolamine = acetaldehyde + NH4(+) [RHEA:15313]

Pathway: ethanolamine degradation (amine and polyamine degradation) in Paenibacillus tyrphae.
